Pathway: Two-component system - Candidatus Falkowbacteria bacterium NC_groundwater_1683_Pr3_B-0.1um_40_26
KEGG pathway fbn02020
Organism: Candidatus Falkowbacteria bacterium NC_groundwater_1683_Pr3_B-0.1um_40_26 (Prokaryotes > Bacteria > Bacteria incertae sedis > Bacteria candidate phyla)
Genes are placed on KEGG's reference pathway by orthology. The organism may not use every step.
Only part of this genome's gene assignments is listed here.
Class: Environmental Information Processing > Signal transduction

Genes:
dnaA (HY931_03395): chromosomal replication initiator protein [K02313]
